Organism: Agromyces protaetiae. Proteins placed by automatic annotation (unreviewed entries).

Sub-pathway: 5-aminolevulinate from L-glutamyl-tRNA(Glu)
Step 2 of 2: glutamate-1-semialdehyde 2,1-aminomutase (EC 5.4.3.8). Genes: hemL (ET445_02985, A0A4P6FDL9)
  (S)-4-amino-5-oxopentanoate = 5-aminolevulinate [RHEA:14265]

Sub-pathway: coproporphyrinogen-III from 5-aminolevulinate
Step 1 of 4: porphobilinogen synthase (EC 4.2.1.24). Genes: hemB (ET445_02990, A0A4P6F8N4)
  2 5-aminolevulinate = porphobilinogen + 2 H2O + H(+) [RHEA:24064]
Step 3 of 4: uroporphyrinogen-III synthase (EC 4.2.1.75). Genes: ET445_02995 (A0A4P6FFZ3)
  hydroxymethylbilane = uroporphyrinogen III + H2O [RHEA:18965]

Pathway: protoporphyrin-IX biosynthesis (porphyrin-containing compound metabolism) in Agromyces protaetiae.
